Ligand: ccn4
Organism: Xenopus tropicalis

Receptors in cell-cell communication lists:
itga5: listed by ConnectomeDB2025; inferred from the human pair; PMID 29330021
itgb1: listed by ConnectomeDB2025; inferred from the human pair; PMID 29330021